# Methane metabolism - Aminipila terrae
KEGG pathway amic00680
Organism: Aminipila terrae (Prokaryotes > Bacteria > Clostridia > Aminipila)
The steps and any description are KEGG's general ones. This genome's genes are matched to them by orthology.
Class: Metabolism > Energy metabolism

Methane is metabolized principally by methanotrophs and methanogens in the global carbon cycle. Methanotrophs consume methane as the only source of carbon, while methanogens produce methane as a metabolic byproduct. Methylotrophs, which are microorganisms that can obtain energy for growth by oxidizing one-carbon compounds, such as methanol and methane, are situated between methanotrophs and methanogens. Methanogens can obtain energy for growth by converting a limited number of substrates to methane under anaerobic conditions. Three types of methanogenic pathways are known: CO2 to methane, methanol to methane, and acetate to methane. Methanogens use 2-mercaptoethanesulfonate (CoM; coenzyme M) as the terminal methyl carrier in methanogenesis and have four enzymes for CoM biosynthesis. Coenzyme B-Coenzyme M heterodisulfide reductase (Hdr), requiring for the final reaction steps of methanogenic pathway, is divided into two types: cytoplasmic HdrABC in most methanogens and membrane-bound HdrED in Methanosarcina species. In methanotrophs and methyltrophs methane is oxidized to form formaldehyde, which is at the diverging point for further oxidation to CO2 for energy source and assimilation for biosynthesis. There are three pathways that convert formaldehyde to C2 or C3 compounds: serine pathway, ribulose monophosphate pathway, and xylulose monophosphate pathway. The first two pathways are found in prokaryotes and the third is found in yeast. As a special case of methylotrophs, various amines can be used as carbon sources in trimethylamine metabolism.

## Serine biosynthesis, glycerate-3P => serine (module M00020, partly present)
1. 3-Phospho-D-glycerate => 3-Phosphonooxypyruvate. 3-Phospho-D-glycerate + NAD+ <=> 3-Phosphonooxypyruvate + NADH + H+ (R01513, EC 1.1.1.95). Catalysed by D-3-phosphoglycerate dehydrogenase / 2-oxoglutarate reductase: Ami3637_05890.
2. 3-Phosphonooxypyruvate => O-Phospho-L-serine. O-Phospho-L-serine + 2-Oxoglutarate <=> 3-Phosphonooxypyruvate + L-Glutamate (R04173, EC 2.6.1.52). Catalysed by phosphoserine aminotransferase: serC (Ami3637_05885).
3. O-Phospho-L-serine => L-Serine. Reaction R00582. No gene is listed for this step.

## Formaldehyde assimilation, ribulose monophosphate pathway (module M00345, partly present)
1. D-Ribulose 5-phosphate + Formaldehyde => D-arabino-Hex-3-ulose 6-phosphate. Reaction R05338. No gene is listed for this step.
2. D-arabino-Hex-3-ulose 6-phosphate => D-Fructose 6-phosphate. Reaction R05339. No gene is listed for this step.
3. D-Fructose 6-phosphate => D-Fructose 1,6-bisphosphate. ATP + D-Fructose 6-phosphate <=> ADP + D-Fructose 1,6-bisphosphate (R00756, EC 2.7.1.11). Catalysed by 6-phosphofructokinase 1: pfkA (Ami3637_12565).
4. D-Fructose 1,6-bisphosphate <=> D-Glyceraldehyde 3-phosphate. D-Fructose 1,6-bisphosphate <=> Glycerone phosphate + D-Glyceraldehyde 3-phosphate (R01068, EC 4.1.2.13). Catalysed by fructose-bisphosphate aldolase, class II: fba (Ami3637_10985).

## Further reactions
  Glycine => L-Serine. 5,10-Methylenetetrahydrofolate + Glycine + H2O <=> Tetrahydrofolate + L-Serine (R00945, EC 2.1.2.1). Catalysed by glycine hydroxymethyltransferase: Ami3637_07380.
  Hydroxypyruvate => D-Glycerate. D-Glycerate + NAD+ <=> Hydroxypyruvate + NADH + H+ (R01388, EC 1.1.1.29). Catalysed by glycerate dehydrogenase: Ami3637_05920.
  2-Phospho-D-glycerate <=> Phosphoenolpyruvate. 2-Phospho-D-glycerate <=> Phosphoenolpyruvate + H2O (R00658, EC 4.2.1.11). Catalysed by enolase 1/2/3: Ami3637_12700.
  Acetate <=> Acetyl phosphate. ATP + Acetate <=> ADP + Acetyl phosphate (R00315, EC 2.7.2.1). Catalysed by acetate kinase: Ami3637_16790.
  Dimethylamine => 2-(Methylthio)ethanesulfonate. Dimethylamine + Coenzyme M <=> 2-(Methylthio)ethanesulfonate + Methylamine (R09999, EC 2.1.1.249). Catalysed by dimethylamine---corrinoid protein Co-methyltransferase: Ami3637_11500.
  Trimethylamine => 2-(Methylthio)ethanesulfonate. Trimethylamine + Coenzyme M <=> 2-(Methylthio)ethanesulfonate + Dimethylamine (R09124, EC 2.1.1.250). Catalysed by trimethylamine---corrinoid protein Co-methyltransferase: Ami3637_10075, Ami3637_11490, Ami3637_11495; trimethylamine corrinoid protein: Ami3637_11485, Ami3637_11510.
  D-Fructose 1,6-bisphosphate => D-Fructose 6-phosphate. D-Fructose 1,6-bisphosphate + H2O <=> D-Fructose 6-phosphate + Orthophosphate (R00762, EC 3.1.3.11). Catalysed by fructose-1,6-bisphosphatase III: Ami3637_04705.
  CO2 <=> CO. CO + H2O + 2 Oxidized ferredoxin <=> CO2 + 2 Reduced ferredoxin + 2 H+ (R07157, EC 1.2.7.4). Catalysed by anaerobic carbon-monoxide dehydrogenase iron sulfur subunit: Ami3637_14440; anaerobic carbon-monoxide dehydrogenase catalytic subunit: cooS (Ami3637_03990), Ami3637_14435.
  L-Serine => 5,10-Methylenetetrahydromethanopterin. L-Serine + 5,6,7,8-Tetrahydromethanopterin <=> 5,10-Methylenetetrahydromethanopterin + Glycine + H2O (R09099, EC 2.1.2.1). Catalysed by glycine hydroxymethyltransferase: Ami3637_07380.
  2-Phospho-D-glycerate <=> 3-Phospho-D-glycerate (R01518, EC 5.4.2.12). Catalysed by 2,3-bisphosphoglycerate-independent phosphoglycerate mutase: Ami3637_05880.
  Formate => CO2. Formate + NAD+ <=> H+ + CO2 + NADH (R00519, EC 1.17.1.9). Catalysed by formate dehydrogenase major subunit: Ami3637_14060.
  Acetyl-CoA => Pyruvate. 2 Reduced ferredoxin + Acetyl-CoA + CO2 + 2 H+ <=> 2 Oxidized ferredoxin + Pyruvate + CoA (R01196, EC 1.2.7.1). Catalysed by pyruvate ferredoxin oxidoreductase alpha subunit: porA (Ami3637_14285); pyruvate ferredoxin oxidoreductase beta subunit: Ami3637_14290; pyruvate ferredoxin oxidoreductase delta subunit: Ami3637_14280; pyruvate ferredoxin oxidoreductase gamma subunit: Ami3637_14275.

## Compounds on the reference map, across all species
CO2; Pyruvate; Acetyl-CoA; Acetate; Oxaloacetate; Glycine; Glyoxylate; Formate; L-Serine; Formaldehyde; Phosphoenolpyruvate; L-Tyrosine; D-Fructose 6-phosphate; Tetrahydrofolate; Glycerone phosphate; D-Glyceraldehyde 3-phosphate; Methanol; 5,10-Methylenetetrahydrofolate; (S)-Malate; Hydroxypyruvate; Glycerone; 3-Phospho-D-glycerate; D-Ribulose 5-phosphate; Methylamine; Acetyl phosphate; D-Xylulose 5-phosphate; CO; D-Glycerate; 2-Oxoadipate; D-Fructose 1,6-bisphosphate; Tyramine; Dimethylamine; Trimethylamine; Sulfoacetaldehyde; 2-Phospho-D-glycerate; Methanofuran; Coenzyme F420; Formylmethanofuran; O-Phospho-L-serine; S-Formylglutathione; N-Methyl-L-glutamate; Reduced coenzyme F420; Trimethylamine N-oxide; 5,6,7,8-Tetrahydromethanopterin; 5-Formyl-5,6,7,8-tetrahydromethanopterin; Methane; 3-Phosphonooxypyruvate; Coenzyme M; 2-(Methylthio)ethanesulfonate; 5,10-Methenyltetrahydromethanopterin; L-Malyl-CoA; 5,10-Methylenetetrahydromethanopterin; 5-Methyl-5,6,7,8-tetrahydromethanopterin; Coenzyme B; 5-Amino-6-(1-D-ribitylamino)uracil; Coenzyme M 7-mercaptoheptanoylthreonine-phosphate heterodisulfide; 3-Sulfopyruvate; D-arabino-Hex-3-ulose 6-phosphate; (2R)-O-Phospho-3-sulfolactate; (2R)-3-Sulfolactate; S-(Hydroxymethyl)glutathione; (R)-(Homo)2-citrate; 2-Oxopimelate; 2-Oxosuberate; 7-Oxoheptanoic acid; 7-Mercaptoheptanoic acid; 7-Mercaptoheptanoylthreonine; (-)-threo-Iso(homo)2-citrate; (R)-(Homo)3-citrate; (-)-threo-Iso(homo)3-citrate; 5-Methyl-H4SPT; Tetrahydrosarcinapterin; Coenzyme F420-3; Coenzyme F420-1; Coenzyme F420-0; 7,8-Didemethyl-8-hydroxy-5-deazariboflavin; (2S)-Lactyl-2-diphospho-5'-guanosine; (2S)-2-Phospholactate; cis-(Homo)2-aconitate; cis-(Homo)3-aconitate; gamma-Glutamyltyramine; (5-Formylfuran-3-yl)methyl phosphate; [5-(Aminomethyl)furan-3-yl]methyl phosphate; [5-(Aminomethyl)furan-3-yl]methyl diphosphate; (4-{4-[2-(gamma-L-Glutamylamino)ethyl]phenoxymethyl}furan-2-yl)methanamine; 5-Amino-5-(4-hydroxybenzyl)-6-(D-ribitylimino)-5,6-dihydrouracil; Dehydro coenzyme F420-0; Enolpyruvoyl-2-diphospho-5'-guanosine

## Related pathways
  Glycolysis / Gluconeogenesis; Pentose phosphate pathway; Glycine, serine and threonine metabolism; Lysine biosynthesis; Glyoxylate and dicarboxylate metabolism; Other carbon fixation pathways; Riboflavin metabolism; Folate biosynthesis; Nitrogen metabolism; Sulfur metabolism
